Pyrimidine synthesis in Aeromonas veronii TH0426
Subsystem of AGORA2 Aeromonas veronii TH0426, a genome-scale metabolic model of Aeromonas veronii TH0426, version 2.01. It holds 23 reactions and 20 genes.

reaction | equation | compartment | EC | gene rule | PMID
CBPS: Carbamoyl-Phosphate Synthase (Glutamine-Hydrolysing) | 2 ATP + L-glutamine + Water + Bicarbonate -> 2 ADP + Carbamoyl phosphate + L-glutamate + 2 proton + hydrogenphosphate | cytosol | 6.3.5.5 | Aeromonas_veronii_TH0426__.RAST.CDS.2585 and Aeromonas_veronii_TH0426__.RAST.CDS.2584 | -
ASPCT: aspartate carbamoyltransferase | L-aspartate + Carbamoyl phosphate -> N-Carbamoyl-L-aspartate + proton + hydrogenphosphate | cytosol | 2.1.3.2 | Aeromonas_veronii_TH0426__.RAST.CDS.4560 or Aeromonas_veronii_TH0426__.RAST.CDS.4561 | -
DHORTS: Dihydroorotase | (S)-dihydroorotate + Water <-> N-Carbamoyl-L-aspartate + proton | cytosol | 3.5.2.3 | Aeromonas_veronii_TH0426__.RAST.CDS.3125 | -
CTPS2: CTP Synthase (Glutamine) | ATP + L-glutamine + Water + UTP -> ADP + CTP + L-glutamate + 2 proton + hydrogenphosphate | cytosol | 6.3.4.2 | Aeromonas_veronii_TH0426__.RAST.CDS.984 | -
DHORD2: dihydoorotic acid dehydrogenase (quinone8) | (S)-dihydroorotate + Ubiquinone-8 -> Orotate + Ubiquinol-8 | cytosol | 1.3.5.2 | Aeromonas_veronii_TH0426__.RAST.CDS.1910 | -
OROTPT: Orotidine-5-phosphate pyrophosphate phosphoribosyltransferase | Orotate + 5-Phospho-alpha-D-ribose 1-diphosphate -> Orotidine 5-phosphate + Diphosphate | cytosol | 2.4.2.10 | Aeromonas_veronii_TH0426__.RAST.CDS.3 | -
OMPDC: Orotidine-5-Phosphate Decarboxylase | proton + Orotidine 5-phosphate -> Carbon dioxide + UMP | cytosol | 4.1.1.23 | Aeromonas_veronii_TH0426__.RAST.CDS.2919 | -
DHORD5: dihydroorotic acid (menaquinone-8) | (S)-dihydroorotate + Menaquinone 8 -> Menaquinol 8 + Orotate | cytosol | 1.3.5.2 | Aeromonas_veronii_TH0426__.RAST.CDS.1910 | -
URIK1: Uridine Kinase (ATP:Uridine) | ATP + Uridine -> ADP + proton + UMP | cytosol | 2.7.1.213, 2.7.1.48 | Aeromonas_veronii_TH0426__.RAST.CDS.1837 | -
URIK10: cytidine kinase (dCTP:Cytidine) | Cytidine + dCTP -> CMP + dCDP + proton | cytosol | 2.7.1.48 | Aeromonas_veronii_TH0426__.RAST.CDS.1837 | -
URIK11: cytidine kinase (dUTP:Cytidine) | Cytidine + dUTP -> CMP + dUDP + proton | cytosol | 2.7.1.48 | Aeromonas_veronii_TH0426__.RAST.CDS.1837 | -
URIK12: cytidine kinase (dATP:Cytidine) | Cytidine + dATP -> CMP + dADP + proton | cytosol | 2.7.1.48 | Aeromonas_veronii_TH0426__.RAST.CDS.1837 | -
URIK13: cytidine kinase (dGTP:Cytidine) | Cytidine + dGTP -> CMP + dGDP + proton | cytosol | 2.7.1.48 | Aeromonas_veronii_TH0426__.RAST.CDS.1837 | -
URIK14: cytidine kinase (dTTP:Cytidine) | Cytidine + dTTP -> CMP + dTDP + proton | cytosol | 2.7.1.48 | Aeromonas_veronii_TH0426__.RAST.CDS.1837 | -
URIK2: uridine kinase (GTP:Uridine) | GTP + Uridine -> GDP + proton + UMP | cytosol | 2.7.1.48 | Aeromonas_veronii_TH0426__.RAST.CDS.1837 | -
URIK3: uridine kinase (ITP:Uridine) | ITP(3-) + Uridine -> proton + IDP(3-) + UMP | cytosol | 2.7.1.48 | Aeromonas_veronii_TH0426__.RAST.CDS.1837 | -
URIK4: uridine kinase (UTP:Uridine) | Uridine + UTP -> proton + UDP + UMP | cytosol | 2.7.1.48 | Aeromonas_veronii_TH0426__.RAST.CDS.1837 | -
URIK5: uridine kinase (dCTP:Uridine) | dCTP + Uridine -> dCDP + proton + UMP | cytosol | 2.7.1.48 | Aeromonas_veronii_TH0426__.RAST.CDS.1837 | -
URIK6: uridine kinase (dUTP:Uridine) | dUTP + Uridine -> dUDP + proton + UMP | cytosol | 2.7.1.48 | Aeromonas_veronii_TH0426__.RAST.CDS.1837 | -
URIK7: uridine kinase (dATP:Uridine) | dATP + Uridine -> dADP + proton + UMP | cytosol | 2.7.1.48 | Aeromonas_veronii_TH0426__.RAST.CDS.1837 | -
URIK8: uridine kinase (dGTP:Uridine) | dGTP + Uridine -> dGDP + proton + UMP | cytosol | 2.7.1.48 | Aeromonas_veronii_TH0426__.RAST.CDS.1837 | -
URIK9: uridine kinase (dTTP:Uridine) | dTTP + Uridine -> dTDP + proton + UMP | cytosol | 2.7.1.48 | Aeromonas_veronii_TH0426__.RAST.CDS.1837 | -
YUMPS: yUMP synthetase | alpha-D-Ribose 5-phosphate + uracil <-> Water + Pseudouridine 5-phosphate | cytosol | 4.2.1.70 | (Aeromonas_veronii_TH0426__.RAST.CDS.2336 and Aeromonas_veronii_TH0426__.RAST.CDS.3869) or (Aeromonas_veronii_TH0426__.RAST.CDS.1505 and Aeromonas_veronii_TH0426__.RAST.CDS.1975 and Aeromonas_veronii_TH0426__.RAST.CDS.3465 and Aeromonas_veronii_TH0426__.RAST.CDS.3256 and Aeromonas_veronii_TH0426__.RAST.CDS.4508 and (Aeromonas_veronii_TH0426__.RAST.CDS.3007 or Aeromonas_veronii_TH0426__.RAST.CDS.727 or Aeromonas_veronii_TH0426__.RAST.CDS.3362)) | -

Genes: Aeromonas_veronii_TH0426__.RAST.CDS.4560, Aeromonas_veronii_TH0426__.RAST.CDS.4561, Aeromonas_veronii_TH0426__.RAST.CDS.2585, Aeromonas_veronii_TH0426__.RAST.CDS.2584, Aeromonas_veronii_TH0426__.RAST.CDS.984, Aeromonas_veronii_TH0426__.RAST.CDS.1910, Aeromonas_veronii_TH0426__.RAST.CDS.3125, Aeromonas_veronii_TH0426__.RAST.CDS.2919, Aeromonas_veronii_TH0426__.RAST.CDS.3, Aeromonas_veronii_TH0426__.RAST.CDS.1837, Aeromonas_veronii_TH0426__.RAST.CDS.2336, Aeromonas_veronii_TH0426__.RAST.CDS.3869, Aeromonas_veronii_TH0426__.RAST.CDS.1505, Aeromonas_veronii_TH0426__.RAST.CDS.1975, Aeromonas_veronii_TH0426__.RAST.CDS.3465, Aeromonas_veronii_TH0426__.RAST.CDS.3256, Aeromonas_veronii_TH0426__.RAST.CDS.4508, Aeromonas_veronii_TH0426__.RAST.CDS.3007, Aeromonas_veronii_TH0426__.RAST.CDS.727, Aeromonas_veronii_TH0426__.RAST.CDS.3362